Chorismate biosynthesis in Galactobacter caseinivorans

Class: Metabolic intermediate biosynthesis. Proteins placed by automatic annotation (unreviewed entries).

Sub-pathway: chorismate from D-erythrose 4-phosphate and phosphoenolpyruvate
Step 1 of 7: 3-deoxy-7-phosphoheptulonate synthase (EC 2.5.1.54). Genes: DWQ67_04070 (A0A496PKN0)
  D-erythrose 4-phosphate + phosphoenolpyruvate + H2O = 7-phospho-2-dehydro-3-deoxy-D-arabino-heptonate + phosphate [RHEA:14717]
Step 2 of 7: 3-dehydroquinate synthase (EC 4.2.3.4). Genes: aroB (DWQ67_05265, A0A496PLB0)
  7-phospho-2-dehydro-3-deoxy-D-arabino-heptonate = 3-dehydroquinate + phosphate [RHEA:21968]
Step 3 of 7: 3-dehydroquinate dehydratase (EC 4.2.1.10). Genes: aroD (DWQ67_10990, A0A496PHL4)
  3-dehydroquinate = 3-dehydroshikimate + H2O [RHEA:21096]
Step 5 of 7: shikimate kinase (EC 2.7.1.71). Genes: aroK (DWQ67_05270, A0A496PL06)
  shikimate + ATP = 3-phosphoshikimate + ADP + H(+) [RHEA:13121]
Step 6 of 7: 3-phosphoshikimate 1-carboxyvinyltransferase (EC 2.5.1.19). Genes: aroA (DWQ67_02960, A0A496PMW6)
  3-phosphoshikimate + phosphoenolpyruvate = 5-O-(1-carboxyvinyl)-3-phosphoshikimate + phosphate [RHEA:21256]
Step 7 of 7: chorismate synthase (EC 4.2.3.5). Genes: aroC (DWQ67_05275, A0A496PL95)
  5-O-(1-carboxyvinyl)-3-phosphoshikimate = chorismate + phosphate [RHEA:21020]
